Clusters of the STRING functional association network
Organism: Bacillus atrophaeus

Mostly uncharacterized, incl. NmrA-like family, and 1-butanol metabolic process: AJF84161.1, AJF84172.1, AJF84288.1, AJF84337.1, AJF84451.1, AJF86218.1, AJF86219.1, AJF86221.1, AJF86222.1, AJF86223.1, AJF86283.1, AJF86709.1, csbD, AJF86762.1, AJF86763.1, dck, dgk, AJF87146.1, AJF87147.1, tadA, AJF87483.1, ydaG, AJF87555.1
Mixed, incl. 1-butanol metabolic process, and Oxidoreductase activity, acting on the CH-NH group of donors, NAD or NADP as acceptor: AJF84161.1, AJF84172.1, AJF84288.1, AJF84451.1, AJF86218.1, AJF86219.1, AJF86221.1, AJF86222.1, AJF86223.1, AJF86283.1, AJF86709.1, csbD, AJF86762.1, AJF86763.1, AJF87483.1, ydaG, AJF87555.1
Mixed, incl. Oxidoreductase activity, acting on the CH-NH group of donors, NAD or NADP as acceptor, and Oligopeptide transport: AJF84161.1, AJF84172.1, AJF84288.1, AJF84451.1, AJF86283.1, AJF86709.1, csbD, AJF87483.1, ydaG, AJF87555.1
Protein folding chaperone, and Stress response: groS, groEL, dnaJ, dnaK, grpE, hrcA
Mixed, incl. Pyridoxamine 5-phosphate oxidase, and Uncharacterized protein conserved in bacteria (DUF2188): AJF84451.1, AJF86709.1, csbD, ydaG, AJF87555.1
1-butanol metabolic process, and YugN-like family: AJF86218.1, AJF86219.1, AJF86221.1, AJF86222.1, AJF86223.1
Mixed, incl. Deoxynucleoside kinase activity, and NmrA-like family: AJF84337.1, dck, dgk, AJF87146.1, AJF87147.1, tadA
Mixed, incl. Coat F domain, and L-threonine catabolic process to glycine: AJF84196.1, AJF84197.1, AJF84198.1, AJF84367.1, AJF84672.1, AJF85063.1, AJF85084.1, AJF85085.1, AJF85086.1, AJF85087.1, AJF85655.1, AJF85656.1, fdhA, cotF, cypC, AJF87379.1, AJF87454.1, ydaD-2, AJF87535.1, AJF87560.1
Mixed, incl. Coat F domain, and Protein of unknown function (DUF2512): AJF84197.1, AJF84198.1, AJF84672.1, AJF85063.1, cotF, AJF87379.1
L-threonine catabolic process to glycine, and Manganese containing catalase: AJF84196.1, AJF84367.1, fdhA, cypC, AJF87454.1, AJF87560.1
Mostly uncharacterized, incl. Sortase domain, and Magnesium chelatase activity: AJF83918.1, locus12, AJF84152.1, AJF84230.1, yhcN, yhcR, AJF84233.1, AJF84253.1, AJF84394.1, AJF84420.1, AJF84421.1, AJF84519.1, AJF84747.1, bpr, AJF85005.1, AJF85046.1, AJF85047.1, nrnB, AJF85880.1, AJF86183.1, AJF86193.1, AJF86340.1, AJF86507.1, AJF86517.1, AJF86714.1, AJF86718.1, AJF86719.1, AJF87346.1, cwlK, AJF87556.1
Mixed, incl. Magnesium chelatase activity, and Peptidase_G2, IMC autoproteolytic cleavage domain: AJF83918.1, locus12, AJF84152.1, AJF84253.1, AJF84420.1, AJF84421.1, AJF84519.1, AJF85005.1, nrnB, AJF85880.1, AJF86193.1, AJF86340.1, AJF86507.1, AJF86714.1, AJF86718.1, AJF86719.1, AJF87346.1, cwlK, AJF87556.1
Mixed, incl. Peptidase_G2, IMC autoproteolytic cleavage domain, and OsmC-like protein: locus12, AJF84152.1, AJF84253.1, AJF84420.1, AJF84421.1, AJF84519.1, AJF85005.1, AJF85880.1, AJF86507.1, AJF86714.1, AJF87346.1, cwlK
Mixed, incl. Peptidase_G2, IMC autoproteolytic cleavage domain, and FAD binding domain: locus12, AJF84253.1, AJF84420.1, AJF84421.1, AJF86714.1
Mixed, incl. OsmC-like protein, and Response to herbicide: AJF85005.1, AJF85880.1, AJF86507.1, AJF87346.1, cwlK
Mixed, incl. EcsC protein family, and Excinuclease ABC activity: AJF83918.1, nrnB, AJF86193.1, AJF86340.1, AJF87556.1
Mixed, incl. Sortase domain, and DinB superfamily: AJF84230.1, yhcN, yhcR, AJF84233.1, AJF84394.1, AJF84747.1, bpr, AJF85046.1, AJF85047.1, AJF86183.1, AJF86517.1
Mixed, incl. Sortase domain, and Peptidase inhibitor I9: yhcR, AJF84233.1, AJF84747.1, bpr, AJF86183.1, AJF86517.1
Mixed, incl. OsmC-like protein, and Protein homodimerization activity: mprF, ohrB, ohrR, ohrB-2, AJF84606.1, AJF84607.1, AJF84608.1, aadK, AJF86413.1, tmrB
Mixed, incl. Response to hydrogen peroxide, and Extracellular matrix organization: ohrR, ohrB-2, AJF84606.1, AJF84607.1, AJF84608.1
Mixed, incl. Cardiolipin synthase activity, and Dicarboxylic acid transport: AJF84011.1, gltT, bm3R1, fadR, AJF86373.1, cls, rpoE, AJF87815.1, cls-2, uvsE, AJF87816.1, cls-3, gltT-2
Mixed, incl. Response to radiation, and 4Fe-4S dicluster domain: fadR, rpoE, AJF87815.1, uvsE, AJF87816.1
Cardiolipin synthase activity, and Dicarboxylic acid transport: gltT, cls, cls-2, cls-3, gltT-2
Mostly uncharacterized, incl. Tetratricopeptide repeats, and Lysin motif: AJF83949.1, AJF84024.1, AJF84030.1, yheD, AJF84292.1, wprA, AJF84473.1, AJF84474.1, AJF84494.1, AJF87697.1, AJF84830.1, AJF85004.1, AJF85049.1, AJF85050.1, AJF85065.1, AJF85066.1, AJF85079.1, AJF85080.1, AJF87716.1, AJF85126.1, AJF85136.1, AJF85274.1, safA, AJF85924.1, AJF86030.1, AJF86123.1, AJF87777.1, tgl, AJF86447.1, AJF86452.1, AJF86454.1, AJF86455.1, lytD, cotH, AJF86682.1, AJF86705.1, AJF86715.1, AJF86770.1, AJF86783.1, AJF86784.1, AJF86873.1, AJF87012.1, AJF87328.1, AJF87389.1, AJF87844.1, AJF87455.1, AJF87456.1, AJF87484.1, AJF87496.1, AJF87497.1, AJF87505.1, AJF87544.1, AJF87545.1, AJF87546.1, AJF87547.1, AJF87548.1, AJF87619.1
Mixed, incl. Tetratricopeptide repeats, and Lysin motif: AJF83949.1, AJF84024.1, AJF84030.1, yheD, AJF84292.1, wprA, AJF84473.1, AJF84474.1, AJF84494.1, AJF87697.1, AJF85004.1, AJF85049.1, AJF85050.1, AJF85065.1, AJF85066.1, AJF85136.1, AJF85274.1, safA, AJF85924.1, AJF86030.1, AJF86123.1, AJF87777.1, AJF86447.1, AJF86452.1, AJF86454.1, AJF86455.1, lytD, cotH, AJF86682.1, AJF86705.1, AJF86715.1, AJF86770.1, AJF86783.1, AJF86784.1, AJF86873.1, AJF87012.1, AJF87328.1, AJF87389.1, AJF87844.1, AJF87484.1, AJF87496.1, AJF87497.1, AJF87505.1, AJF87544.1, AJF87545.1, AJF87546.1, AJF87547.1, AJF87548.1, AJF87619.1
Mixed, incl. Tetratricopeptide repeats, and Tetratricopeptide repeat: AJF83949.1, AJF84024.1, AJF84030.1, wprA, AJF84473.1, AJF84474.1, AJF84494.1, AJF87697.1, AJF85004.1, AJF85065.1, AJF85066.1, AJF85136.1, AJF85274.1, AJF85924.1, AJF86030.1, AJF86123.1, AJF87777.1, AJF86447.1, AJF86452.1, AJF86454.1, AJF86455.1, lytD, AJF86682.1, AJF86705.1, AJF86715.1, AJF86783.1, AJF86784.1, AJF86873.1, AJF87012.1, AJF87328.1, AJF87389.1, AJF87844.1, AJF87484.1, AJF87496.1, AJF87497.1, AJF87505.1, AJF87544.1, AJF87545.1, AJF87546.1, AJF87547.1, AJF87548.1, AJF87619.1
Mixed, incl. Tetratricopeptide repeats, and Tetratricopeptide repeat: AJF83949.1, AJF84024.1, AJF84030.1, wprA, AJF84473.1, AJF84494.1, AJF85004.1, AJF85065.1, AJF85066.1, AJF85136.1, AJF86030.1, AJF86123.1, AJF87777.1, AJF86454.1, AJF86455.1, lytD, AJF86682.1, AJF86715.1, AJF86783.1, AJF86784.1, AJF86873.1, AJF87012.1, AJF87389.1, AJF87844.1, AJF87484.1, AJF87496.1, AJF87497.1, AJF87505.1, AJF87544.1, AJF87545.1, AJF87546.1, AJF87547.1, AJF87548.1, AJF87619.1
Mixed, incl. Phosphoprotein phosphatase activity, and ADP binding: AJF83949.1, AJF84024.1, AJF84473.1, AJF84494.1, AJF85004.1, AJF85065.1, AJF85066.1, AJF86123.1, AJF87777.1, AJF86454.1, AJF86455.1, lytD, AJF86682.1, AJF86715.1, AJF86783.1, AJF86784.1, AJF87012.1, AJF87389.1, AJF87844.1, AJF87484.1, AJF87496.1, AJF87497.1, AJF87544.1, AJF87545.1, AJF87546.1, AJF87547.1, AJF87548.1, AJF87619.1
Mixed, incl. Tetratricopeptide repeats, and SEC-C motif: AJF83949.1, AJF84473.1, AJF84494.1, AJF85004.1, AJF86123.1, AJF87777.1, AJF86454.1, AJF86455.1, lytD, AJF86682.1, AJF86715.1, AJF86783.1, AJF86784.1, AJF87012.1, AJF87389.1, AJF87844.1, AJF87484.1, AJF87544.1, AJF87545.1, AJF87546.1, AJF87547.1, AJF87548.1, AJF87619.1
Mixed, incl. Tetratricopeptide repeats, and Amidase activity: AJF83949.1, AJF84473.1, AJF84494.1, AJF85004.1, AJF86123.1, AJF87777.1, AJF86454.1, AJF86455.1, lytD, AJF86682.1, AJF86715.1, AJF86783.1, AJF86784.1, AJF87012.1, AJF87844.1, AJF87484.1, AJF87619.1
Mixed, incl. Tetratricopeptide repeats, and Amidase activity: AJF83949.1, AJF84473.1, AJF86123.1, AJF86454.1, AJF86455.1, lytD, AJF86715.1, AJF86783.1, AJF86784.1, AJF87844.1, AJF87484.1, AJF87619.1
Mixed, incl. ADP binding, and Parallel beta-helix repeats: AJF83949.1, AJF84473.1, AJF86123.1, AJF86454.1, AJF86455.1, AJF87484.1, AJF87619.1
Mixed, incl. Diguanylate cyclase activity, and Peptidoglycan binding: AJF87544.1, AJF87545.1, AJF87546.1, AJF87547.1, AJF87548.1
Tetratricopeptide repeats, and Tetratricopeptide repeat: AJF84030.1, wprA, AJF85136.1, AJF86030.1, AJF86873.1, AJF87505.1
Rhomboid family, and Prohibitin homologues: AJF85083.1, gluP, AJF85722.1, ftsH, AJF87578.1
Mixed, incl. Spore coat protein Z, and Translation release factor activity: AJF84474.1, AJF87697.1, AJF85274.1, AJF85924.1, AJF86705.1, AJF87328.1
Mixed, incl. ATPase binding, and CotH kinase protein: yheD, AJF84292.1, safA, cotH, AJF86770.1
Mixed, incl. RDD family, and Protein carboxylation: AJF85079.1, AJF85080.1, AJF87716.1, AJF87455.1, AJF87456.1
Mixed, incl. Spore Coat Protein X and V domain, and Spore coat protein Z: AJF84475.1, cotX, AJF84477.1, AJF84478.1, AJF85330.1, AJF85331.1, AJF85332.1
Bacteriocin immunity, and Insulinase (Peptidase family M16): AJF86777.1, AJF86778.1, AJF86779.1, AJF86780.1, AJF86781.1
